Organism: Actinomyces respiraculi. Proteins placed by automatic annotation (unreviewed entries).

Sub-pathway: L-lactaldehyde and glycerone phosphate from L-fucose
Step 1 of 3: L-fucose isomerase (EC 5.3.1.25). Genes: fucI (ID810_07890, A0A7T0LJ38)
  L-fucose = L-fuculose [RHEA:17233]

Pathway: L-fucose degradation (carbohydrate degradation) in Actinomyces respiraculi.
